A KEGG organism pathway
Organism: Venatoribacter cucullus (Prokaryotes > Bacteria > other Gammaproteobacteria > Venatoribacter)
The steps and any description are KEGG's general ones. This genome's genes are matched to them by orthology.

[Reaction sequence 1]
1) D-Fructose 6-phosphate + D-Glyceraldehyde 3-phosphate <=> D-Erythrose 4-phosphate + D-Xylulose 5-phosphate (R01067, EC 2.2.1.1). Catalysed by transketolase: tkt (GJQ55_11605).
2) D-Erythrose 4-phosphate + D-Fructose 6-phosphate <=> Sedoheptulose 7-phosphate + D-Glyceraldehyde 3-phosphate. Sedoheptulose 7-phosphate + D-Glyceraldehyde 3-phosphate <=> D-Erythrose 4-phosphate + D-Fructose 6-phosphate (R08575, EC 2.2.1.2). Catalysed by transaldolase: tal (GJQ55_06300).
3) Sedoheptulose 7-phosphate + D-Glyceraldehyde 3-phosphate <=> D-Ribose 5-phosphate + D-Xylulose 5-phosphate (R01641, EC 2.2.1.1). Catalysed by transketolase: tkt.
4) D-Xylulose 5-phosphate <=> D-Ribulose 5-phosphate. D-Ribulose 5-phosphate <=> D-Xylulose 5-phosphate (R01529, EC 5.1.3.1). Catalysed by ribulose-phosphate 3-epimerase: GJQ55_02710.
5) D-Ribulose 5-phosphate <=> D-Ribose 5-phosphate. D-Ribose 5-phosphate <=> D-Ribulose 5-phosphate (R01056, EC 5.3.1.6). Catalysed by ribose 5-phosphate isomerase A: rpiA (GJQ55_00670).

[Reaction sequence 2]
1) beta-D-Glucose 6-phosphate => D-Glucono-1,5-lactone 6-phosphate. beta-D-Glucose 6-phosphate + NADP+ <=> D-Glucono-1,5-lactone 6-phosphate + NADPH + H+ (R02736, EC 1.1.1.363, 1.1.1.49). Catalysed by glucose-6-phosphate 1-dehydrogenase: zwf (GJQ55_08430).
2) D-Glucono-1,5-lactone 6-phosphate => 6-Phospho-D-gluconate. D-Glucono-1,5-lactone 6-phosphate + H2O <=> 6-Phospho-D-gluconate (R02035, EC 3.1.1.31). Catalysed by 6-phosphogluconolactonase: pgl (GJQ55_08425).
3) 6-Phospho-D-gluconate => 2-Dehydro-3-deoxy-6-phospho-D-gluconate. 6-Phospho-D-gluconate <=> 2-Dehydro-3-deoxy-6-phospho-D-gluconate + H2O (R02036, EC 4.2.1.12). Catalysed by phosphogluconate dehydratase: GJQ55_08420.
4) 2-Dehydro-3-deoxy-6-phospho-D-gluconate <=> D-Glyceraldehyde 3-phosphate + Pyruvate (R05605, EC 4.1.2.14). Catalysed by 2-dehydro-3-deoxyphosphogluconate aldolase / (4S)-4-hydroxy-2-oxoglutarate aldolase: eda (GJQ55_08415).

[Reaction sequence 3 (genes listed for only part of it)]
1) beta-D-Glucose 6-phosphate => D-Glucono-1,5-lactone 6-phosphate. Reaction R02736 (zwf), as in step 1 of reaction sequence 2. Alternatively: beta-D-Glucose 6-phosphate + NAD+ <=> D-Glucono-1,5-lactone 6-phosphate + NADH + H+ (R10907, EC 1.1.1.363). Catalysed by glucose-6-phosphate 1-dehydrogenase: zwf.
2) D-Glucono-1,5-lactone 6-phosphate => 6-Phospho-D-gluconate. Reaction R02035 (pgl), as in step 2 of reaction sequence 2.
3) 6-Phospho-D-gluconate => D-Ribulose 5-phosphate. Reaction R01528 or R10221. No gene is listed for this step.
4) D-Ribulose 5-phosphate <=> D-Xylulose 5-phosphate. Reaction R01529 (GJQ55_02710), as in step 4 of reaction sequence 1.
5) From the product of step 3: D-Ribulose 5-phosphate <=> D-Ribose 5-phosphate. Reaction R01056 (rpiA), as in step 5 of reaction sequence 1.
6) D-Ribose 5-phosphate + D-Xylulose 5-phosphate <=> Sedoheptulose 7-phosphate + D-Glyceraldehyde 3-phosphate. Reaction R01641 (tkt), as in step 3 of reaction sequence 1.
7) Sedoheptulose 7-phosphate + D-Glyceraldehyde 3-phosphate <=> D-Erythrose 4-phosphate + D-Fructose 6-phosphate. Reaction R08575 (tal), as in step 2 of reaction sequence 1.
8) D-Erythrose 4-phosphate + D-Xylulose 5-phosphate <=> D-Fructose 6-phosphate + D-Glyceraldehyde 3-phosphate. Reaction R01067 (tkt), as in step 1 of reaction sequence 1.
9) D-Fructose 6-phosphate <=> alpha-D-Glucose 6-phosphate. alpha-D-Glucose 6-phosphate <=> D-Fructose 6-phosphate (R13199, EC 5.3.1.9). Catalysed by glucose-6-phosphate isomerase: GJQ55_01895.
10) alpha-D-Glucose 6-phosphate <=> beta-D-Glucose 6-phosphate (R02739, EC 5.3.1.9). Catalysed by glucose-6-phosphate isomerase: GJQ55_01895.

[Further reactions]
- D-Fructose 1,6-bisphosphate <=> D-Glyceraldehyde 3-phosphate. D-Fructose 1,6-bisphosphate <=> Glycerone phosphate + D-Glyceraldehyde 3-phosphate (R01068, EC 4.1.2.13). Catalysed by fructose-bisphosphate aldolase, class II: fba (GJQ55_11480).
- D-Ribose 5-phosphate <=> 5-Phospho-alpha-D-ribose 1-diphosphate. ATP + D-Ribose 5-phosphate <=> AMP + 5-Phospho-alpha-D-ribose 1-diphosphate (R01049, EC 2.7.6.1). Catalysed by ribose-phosphate pyrophosphokinase: prs (GJQ55_03340), prs (GJQ55_03410).
- D-Fructose 1,6-bisphosphate => D-Fructose 6-phosphate. D-Fructose 1,6-bisphosphate + H2O <=> D-Fructose 6-phosphate + Orthophosphate (R00762, EC 3.1.3.11). Catalysed by fructose-1,6-bisphosphatase I: GJQ55_02780.
- alpha-D-Glucose 6-phosphate <=> beta-D-Fructose 6-phosphate (R02740, EC 5.3.1.9). Catalysed by glucose-6-phosphate isomerase: GJQ55_01895.
- alpha-D-Ribose 1-phosphate <=> D-Ribose 5-phosphate (R01057, EC 5.4.2.2). Catalysed by phosphoglucomutase: GJQ55_04755; phosphomannomutase / phosphoglucomutase: GJQ55_12670, GJQ55_04020.

The pathway described above: Pentose phosphate pathway - Venatoribacter cucullus
KEGG pathway vcw00030
Class: Metabolism > Carbohydrate metabolism

[Modules complete in this genome]
- PRPP biosynthesis, ribose-5P => PRPP (M00005)
- Pentose phosphate pathway, non-oxidative phase, fructose-6P => ribose-5P (M00007)
- Entner-Doudoroff pathway, glucose-6P => glyceraldehyde-3P + pyruvate (M00008)
